Organism: Roseovarius litorisediminis. Proteins placed by automatic annotation (unreviewed entries).

Sub-pathway: L-glutamate 5-semialdehyde from L-glutamate
Step 1 of 2: glutamate 5-kinase (EC 2.7.2.11). Genes: proB (PEL8287_00220, A0A1Y5R7R3)
  L-glutamate + ATP = L-glutamyl 5-phosphate + ADP [RHEA:14877]
Step 2 of 2: glutamate-5-semialdehyde dehydrogenase (EC 1.2.1.41). Genes: proA (PEL8287_00221, A0A1Y5R8B5)
  L-glutamate 5-semialdehyde + phosphate + NADP(+) = L-glutamyl 5-phosphate + NADPH + H(+) [RHEA:19541]

Sub-pathway: L-proline from L-glutamate 5-semialdehyde
Step 1 of 1: pyrroline-5-carboxylate reductase (EC 1.5.1.2). Genes: proC_1 (PEL8287_03608, A0A1Y5TJ37)
  L-proline + NAD(+) = (S)-1-pyrroline-5-carboxylate + NADH + 2 H(+) [RHEA:14105]
  L-proline + NADP(+) = (S)-1-pyrroline-5-carboxylate + NADPH + 2 H(+) [RHEA:14109]
Step 1 of 1: pyrroline-5-carboxylate reductase (EC 1.5.1.2). Genes: proC_2 (PEL8287_03934, A0A1Y5TXU6)
  L-proline + NADP(+) = (S)-1-pyrroline-5-carboxylate + NADPH + 2 H(+) [RHEA:14109]
  L-proline + NAD(+) = (S)-1-pyrroline-5-carboxylate + NADH + 2 H(+) [RHEA:14105]

Pathway: L-proline biosynthesis (amino-acid biosynthesis) in Roseovarius litorisediminis.
